Pdx1
Organism: Mus musculus (translated from human by orthology)
Identifier: P52946
Protein name: Pancreas/duodenum homeobox protein 1

Regulation collected from pathway and interaction resources:
Spop (Speckle-type POZ protein) inhibits Pdx1 [HINT, HPRD, SIGNOR; PMID 15121856, 30449689, 33894201, 20811152]
Gsk3b (Glycogen synthase kinase-3 beta) inhibits Pdx1 [SIGNOR; PMID 16407209, 19833727]
Hipk2 (Homeodomain-interacting protein kinase 2) acts on Pdx1 [SIGNOR, Sparser, dbPTM, iPTMnet; PMID 20637728, 28036027]
Pcif1 (mRNA (2'-O-methyladenosine-N(6)-)-methyltransferase) inhibits Pdx1 [HINT, HPRD, Wang; PMID 17126328, 28036027]
Mapk9 (Mitogen-activated protein kinase 9) acts on Pdx1 [PhosphoSite, iPTMnet; PMID 12810726]
Prkdc (DNA-dependent protein kinase catalytic subunit) inhibits Pdx1 [PhosphoSite, SIGNOR, iPTMnet; PMID 16166097]
Stk4 (Serine/threonine-protein kinase 4) inhibits Pdx1 [REACH, RLIMS-P, SIGNOR, Sparser; PMID 24633305]
Xrcc5 (DNA repair protein Ku80) inhibits Pdx1 [SIGNOR; PMID 16166097]
Signalling regulators without a cited paper, each activates Pdx1: Foxa2, Mapk11, Sp1 [Wang]; Prkaca [KEGG]
Signalling regulators without a cited paper, each inhibits Pdx1: Foxo1 [Wang]
Signalling regulators without a cited paper, each acts on Pdx1: Mapk1, Mapk14 [PhosphoSite, iPTMnet]; Pask [iPTMnet]
Pdx1 (Pancreas/duodenum homeobox protein 1) induces transcription of Pdx1 [ExTRI, HTRI, HTRIdb, TFactS, TRRD, DoRothEA confidence A; PMID 10499550, 10537169, 11181516, 11457885, 11590182, 12525833, 12684063, 15121856, 16630561, 17150967, 17259388, 17403901, 18538137, 20448145, 20802254, 20811152, 21081123, 21108535, 21652712, 21779870, 21821004, 22669743, 23331010, 24290880, 24371999, 9252422]
Foxa2 (Hepatocyte nuclear factor 3-beta) induces transcription of Pdx1 [ExTRI, KEGG, Pavlidis2021, TFactS, TFe, DoRothEA confidence A; PMID 10652343, 11278466, 11875061, 12052878, 12970316, 17510498, 19141476, 21385937]
Foxo1 (Forkhead box protein O1) represses transcription of Pdx1 [ExTRI, GOA, NTNU.Curated; PMID 12219087, 12488434, 17510498, 21335550, 21533167]
Mafa (Transcription factor MafA) induces transcription of Pdx1 [ExTRI, GEREDB, KEGG, SIGNOR; PMID 17149590, 17259388, 18522939, 23863625]
Ppara (Peroxisome proliferator-activated receptor alpha) induces transcription of Pdx1 [ExTRI, GEREDB, NTNU.Curated; PMID 17991720, 18718916, 19039651, 20644547]
Neurod1 (Neurogenic differentiation factor 1) induces transcription of Pdx1 [ExTRI, Pavlidis2021; PMID 17259388, 20448145, 9230347]
Srebf1 (Sterol regulatory element-binding protein 1) represses transcription of Pdx1 [ExTRI, GEREDB, NTNU.Curated, TRRUST, DoRothEA confidence D; PMID 16091421, 16644917, 21652712]
Nkx6-1 (Homeobox protein Nkx-6.1) represses transcription of Pdx1 [ExTRI, GEREDB, KEGG; PMID 21108535, 9230347]
Pax6 (Paired box protein Pax-6) induces transcription of Pdx1 [ExTRI, KEGG, Pavlidis2021; PMID 12052878, 15180990]
Sox9 (Transcription factor SOX-9) induces transcription of Pdx1 [ExTRI, NTNU.Curated, Pavlidis2021; PMID 20448145, 21829703]
Atf3 (Cyclic AMP-dependent transcription factor ATF-3) represses transcription of Pdx1 [ExTRI, NTNU.Curated; PMID 21821004]
Atf6 (Cyclic AMP-dependent transcription factor ATF-6 alpha) represses transcription of Pdx1 [GEREDB, TRRUST, DoRothEA confidence D; PMID 18450959]
Egr1 (Early growth response protein 1) induces transcription of Pdx1 [ExTRI, NTNU.Curated; PMID 17150967]
Foxa1 (Hepatocyte nuclear factor 3-alpha) induces transcription of Pdx1 [ExTRI, GEREDB, NTNU.Curated, TFe, DoRothEA confidence A; PMID 19141476]
Hcfc1 (Host cell factor 1) induces transcription of Pdx1 [GOA; PMID 24250814]
Klf11 (Krueppel-like factor 11) induces transcription of Pdx1 [DoRothEA-A, HTRI, HTRIdb, PAZAR, TRRUST, DoRothEA confidence A; PMID 19843526]
Maf (Transcription factor Maf) induces transcription of Pdx1 [Pavlidis2021; PMID 12551916]
Nr3c1 (Glucocorticoid receptor) represses transcription of Pdx1 [ExTRI, NTNU.Curated; PMID 23274887]
Onecut1 (Hepatocyte nuclear factor 6) induces transcription of Pdx1 [ExTRI, KEGG; PMID 12781686]
Usf2 (Upstream stimulatory factor 2) induces transcription of Pdx1 [RegNetwork, TRED, TRRUST, DoRothEA confidence A; PMID 10393088]
Phosphorylation at Thr11 by Prkdc [PhosphoSite, SIGNOR; PMID 16166097]; Stk4 [REACH, RLIMS-P, SIGNOR, Sparser; PMID 24633305]
Phosphorylation at Ser61 by Gsk3b [PhosphoSite, SIGNOR; PMID 16407209]; Mapk14 [PhosphoSite]; Mapk1 [PhosphoSite]; Mapk9 [PhosphoSite]
Phosphorylation at Ser66 by Gsk3b [PhosphoSite, SIGNOR; PMID 16407209]; Mapk14 [PhosphoSite]; Mapk1 [PhosphoSite]; Mapk9 [PhosphoSite]
Phosphorylation at Thr152 by Pask [PhosphoSite]
Phosphorylation at Ser211 by Hipk2 [PhosphoSite]
Phosphorylation at Thr214 by Hipk2 [PhosphoSite]
Phosphorylation at Thr231 by Csnk2a1 [PhosphoSite]
Phosphorylation at Ser232 by Csnk2a1 [PhosphoSite]
Phosphorylation at Ser269 by Hipk2 [PhosphoSite, SIGNOR, Sparser, dbPTM; PMID 20637728, 28036027]; Gsk3b [SIGNOR; PMID 19833727]
Phosphorylation at Ser273 by Gsk3b [SIGNOR; PMID 19833727]
Binding partners, no direction known: Mafa [HINT, HPRD; PMID 15664999, 15665000]; Pbx1 [LMPID, SPIKE; PMID 8524276]; Pdx1 [HINT, HPRD; PMID 15664999, 15665000]